Organism: Micromonospora citrea. Proteins placed by automatic annotation (unreviewed entries).

Sub-pathway: ppGpp from GTP
Step 1 of 2: GTP diphosphokinase (EC 2.7.6.5). Genes: GA0070606_1119 (A0A1C6TZR0)
  GTP + ATP = guanosine 3'-diphosphate 5'-triphosphate + AMP [RHEA:22088]

Pathway: ppGpp biosynthesis (purine metabolism) in Micromonospora citrea.
